Organism: Populus trichocarpa
Source: MapMan bin assignment (PLAZA 5.0)

MAP-kinase (8):
LOC18102329, LOC7454595, LOC7455681, LOC7457575, LOC7457912, LOC7458607, LOC7458920, LOC7473560

MapMan bin: Protein modification > phosphorylation > protein dual-specifity phosphatase families
Identifier: 18.4.27
Parent bin: Protein modification > phosphorylation
Child terms with annotated genes: Protein modification > phosphorylation > protein dual-specifity phosphatase families > MAP-kinase phosphatase (8)
